# LOC101509511 targets

Organism: Cicer arietinum
Source: PlantRegMap
Method: promoter motif matches that lie in conserved elements or pass the FunTFBS conservation filter

Targets with a functional binding site (FunTFBS) (12):
LOC101488467, LOC101489828, LOC101501897, LOC101502927, LOC101502949, LOC101502981, LOC101503845, LOC101505724, LOC101506245, LOC101506271, LOC101508916, LOC101514945

Targets with a motif in a conserved element (76):
LOC101503833, LOC101513006, LOC101501512, LOC101497628, LOC101495443, LOC101488959, LOC101511557, LOC101489159, LOC101509150, LOC101501834, LOC101497213, LOC101514592, LOC101511884, LOC101501472, LOC101493327, LOC101515152, LOC105852207, LOC101506233, LOC101510174, LOC101495587, LOC101495326, LOC101512699, LOC101495346, LOC101504554, LOC101501784,
LOC105851060, LOC101512272, LOC101488408, LOC101514044, LOC101510879, LOC101498512, LOC101503094, LOC101489748, LOC101509720, LOC101500004, LOC101509699, LOC101514830, LOC101493975, LOC101510875, LOC101498280, LOC101513106, LOC101491379, LOC101489595, LOC101492260, LOC101495438, LOC101496454, LOC101500122, LOC101493002, LOC101512516, LOC101508119,
LOC101490804, LOC101491083, LOC101511754, LOC101508770, LOC101488737, LOC101491689, LOC101497110, LOC105852688, LOC101489760, LOC101496000, LOC101489665, LOC101507263, LOC101505824, LOC101514800, LOC101489510, LOC101506594, LOC101510071, LOC101510414, LOC101512455, LOC101510926, LOC101497543, LOC101497611, LOC101503746, LOC101498602, LOC101503802,
LOC101493779

Product: transcription factor MYB1
